RNA degradation - Salegentibacter mishustinae
KEGG pathway smis03018
Organism: Salegentibacter mishustinae (Prokaryotes > Bacteria > Bacteroidota > Salegentibacter)
Projected from a reference pathway through KEGG orthologs, so not all of it need apply to this organism.
Class: Genetic Information Processing > Folding, sorting and degradation

The correct processing, quality control and turnover of cellular RNA molecules are critical to many aspects in the expression of genetic information. In eukaryotes, two major pathways of mRNA decay exist and both pathways are initiated by poly(A) shortening of the mRNA. In the 5' to 3' pathway, this is followed by decapping which then permits the 5' to 3' exonucleolytic degradation of transcripts. In the 3' to 5' pathway, the exosome, a large multisubunit complex, plays a key role. The exosome exists in archaeal cells, too. In bacteria, endoribonuclease E, a key enzyme involved in RNA decay and processing, organizes a protein complex called degradosome. RNase E or R interacts with the phosphate-dependent exoribonuclease polynucleotide phosphorylase, DEAD-box helicases, and additional factors in the RNA-degrading complex.

[Genes]
- eno (LDL76_02415): phosphopyruvate hydratase [K01689; EC 4.2.1.11]
- LDL76_09055: polyribonucleotide nucleotidyltransferase [K00962; EC 2.7.7.8]
- LDL76_16670: DEAD/DEAH box helicase [K11927; EC 5.6.2.7]
- rnr (LDL76_05160): ribonuclease R [K12573; EC 3.1.13.1]
- LDL76_12885: DEAD/DEAH box helicase [K05592; EC 5.6.2.7]
- recQ (LDL76_01665): DNA helicase RecQ [K03654; EC 5.6.2.4]
- recQ (LDL76_12065): DNA helicase RecQ [K03654; EC 5.6.2.4]
- LDL76_13650: RecQ family ATP-dependent DNA helicase [K03654; EC 5.6.2.4]
- LDL76_16755: UvrD-helicase domain-containing protein [K03654; EC 5.6.2.4]
- LDL76_16775: RecQ family ATP-dependent DNA helicase [K03654; EC 5.6.2.4]
- rho (LDL76_09260): transcription termination factor Rho [K03628]
- rny (LDL76_11835): ribonuclease Y [K18682; EC 3.1.-.-]
- pfkA (LDL76_14410): 6-phosphofructokinase [K00850; EC 2.7.1.11]
- pfkA (LDL76_16545): 6-phosphofructokinase [K00850; EC 2.7.1.11]
- dnaK (LDL76_16340): molecular chaperone DnaK [K04043]
- groL (LDL76_03200): chaperonin GroEL [K04077; EC 5.6.1.7]
- ppk1 (LDL76_12175): polyphosphate kinase 1 [K00937; EC 2.7.4.1]
- ppk1 (LDL76_14525): polyphosphate kinase 1 [K00937; EC 2.7.4.1]
